7,8-dihydroneopterin triphosphate biosynthesis in Alloscardovia omnicolens F0580

Class: Cofactor biosynthesis. Proteins placed by automatic annotation (unreviewed entries).

Sub-pathway: 7,8-dihydroneopterin triphosphate from GTP
Step 1 of 1: GTP cyclohydrolase I (EC 3.5.4.16). Genes: folE (HMPREF9244_00674, U1SK17)
  GTP + H2O = 7,8-dihydroneopterin 3'-triphosphate + formate + H(+) [RHEA:17473]
